Organism: Suicoccus acidiformans. Proteins placed by automatic annotation (unreviewed entries).

Sub-pathway: CoA from (R)-pantothenate
Step 1 of 5: pantothenate kinase (EC 2.7.1.33). Genes: coaA (CL176_10710, A0A347WMW7)
  (R)-pantothenate + ATP = (R)-4'-phosphopantothenate + ADP + H(+) [RHEA:16373]
Step 3 of 5: phosphopantothenoylcysteine decarboxylase (EC 4.1.1.36); phosphopantothenate--cysteine ligase (CTP) (EC 6.3.2.5). Genes: coaBC (CL176_07295, A0A347WL59)
  N-[(R)-4-phosphopantothenoyl]-L-cysteine + H(+) = (R)-4'-phosphopantetheine + CO2 [RHEA:16793]
  (R)-4'-phosphopantothenate + L-cysteine + CTP = N-[(R)-4-phosphopantothenoyl]-L-cysteine + CMP + diphosphate + H(+) [RHEA:19397]
Step 4 of 5: pantetheine-phosphate adenylyltransferase (EC 2.7.7.3). Genes: coaD (CL176_03810, A0A347WJH0)
  (R)-4'-phosphopantetheine + ATP + H(+) = 3'-dephospho-CoA + diphosphate [RHEA:19801]
Step 5 of 5: dephospho-CoA kinase (EC 2.7.1.24). Genes: coaE (CL176_03225, A0A347WJ62)
  3'-dephospho-CoA + ATP = ADP + CoA + H(+) [RHEA:18245]

Pathway: coenzyme A biosynthesis (cofactor biosynthesis) in Suicoccus acidiformans.
